Glycolysis / Gluconeogenesis in Borreliella japonica ATCC 51557
Subsystem of EMBL GEMs Borreliella japonica ATCC 51557, a genome-scale metabolic model of Borreliella japonica ATCC 51557. It holds 18 reactions and 12 genes.
The model file names no subsystems; reactions are grouped by the subsystem or pathway that their identifiers have in BiGG, VMH, KEGG or MetaCyc, so a group may be only a fragment of its pathway.

1. Enolase, EC 4.2.1.11
   D-Glycerate 2-phosphate <-> H2O + Phosphoenolpyruvate  (cytosol)
   Genes: WP_091972463.1

2. Pyruvate kinase, EC 2.7.1.40
   ADP + H+ + Phosphoenolpyruvate -> ATP + Pyruvate  (cytosol)
   Genes: WP_091972438.1

3. L-lactate dehydrogenase, EC 1.1.1.27
   L-Lactate + NAD+ <-> H+ + NADH + Pyruvate  (cytosol)
   Genes: WP_091973090.1

4. Pyruvate dehydrogenase, EC 2.3.1.12
   CoA + NAD+ + Pyruvate -> Acetyl-CoA + CO2 + NADH  (cytosol)

5. Glucose 6 phosphate isomerase, EC 5.3.1.9
   Beta D glucose 6 phosphate <-> D-Fructose 6-phosphate  (cytosol)
   Genes: WP_091971725.1

6. Phosphofructokinase (ppi-dependent, EC 2.7.1.90
   D-Fructose 6-phosphate + Diphosphate -> D-Fructose 1,6-bisphosphate + H+ + Phosphate  (cytosol)
   Genes: WP_091973243.1

7. Fructose-bisphosphate aldolase, EC 4.1.2.13
   D-Fructose 1,6-bisphosphate <-> Dihydroxyacetone phosphate + Glyceraldehyde 3-phosphate  (cytosol)
   Genes: WP_091972220.1

8. Triose-phosphate isomerase, EC 5.3.1.1
   Dihydroxyacetone phosphate <-> Glyceraldehyde 3-phosphate  (cytosol)
   Genes: WP_091973169.1 or WP_091973172.1

9. Glyceraldehyde-3-phosphate dehydrogenase, EC 1.2.1.59
   Glyceraldehyde 3-phosphate + NAD+ + Phosphate <-> 3-Phospho-D-glyceroyl phosphate + H+ + NADH  (cytosol)
   Genes: WP_091973167.1

10. Glyceraldehyde-3-phosphate dehydrogenase (NAD(P)+) (phosphorylating), EC 1.2.1.59
   3-Phospho-D-glyceroyl phosphate + H+ + NADPH -> Glyceraldehyde 3-phosphate + NADP+ + Phosphate  (cytosol)
   Genes: WP_091973167.1

11. Phosphoglycerate kinase, EC 2.7.2.3
   3-Phospho-D-glycerate + ATP <-> 3-Phospho-D-glyceroyl phosphate + ADP  (cytosol)
   Genes: WP_091973169.1

12. Fructose-bisphosphatase, EC 3.1.3.11
   D-Fructose 1,6-bisphosphate + H2O -> D-Fructose 6-phosphate + Phosphate  (cytosol)
   Genes: WP_091972300.1

13. Glucose-6-phosphate isomerase, EC 5.3.1.9
   D-Glucose 6-phosphate <-> D-Fructose 6-phosphate  (cytosol)
   Genes: WP_091971725.1

14. Hexokinase (D-glucose:ATP), EC 2.7.1.2
   ATP + D-Glucose -> ADP + D-Glucose 6-phosphate + H+  (cytosol)

15. Phosphoglycerate mutase, EC 5.4.2.12
   D-Glycerate 2-phosphate <-> 3-Phospho-D-glycerate  (cytosol)
   Genes: WP_091971848.1

16. Glycogen phosphorylase
   Glycogen + Phosphate -> D-Glucose 1-phosphate  (cytosol)

17. Glucose-1-phosphate adenylyltransferase, EC 2.7.7.27
   ATP + D-Glucose 1-phosphate + H+ -> ADPglucose + Diphosphate  (cytosol)
   Genes: WP_091972789.1

18. Glycogen synthase (ADPGlc), EC 2.4.1.21
   ADPglucose -> ADP + Glycogen + H+  (cytosol)

Genes: WP_091972463.1, WP_091972220.1, WP_091972300.1, WP_091971725.1, WP_091973167.1, WP_091972789.1, WP_091973090.1, WP_091973243.1, WP_091973169.1, WP_091971848.1, WP_091972438.1, WP_091973172.1